IMP biosynthesis via de novo pathway in Enterococcus thailandicus

Class: Purine metabolism. Proteins placed by automatic annotation (unreviewed entries).

Sub-pathway: IMP from 5-formamido-1-(5-phospho-D-ribosyl)imidazole-4-carboxamide
Step 1 of 1: IMP cyclohydrolase (EC 3.5.4.10); phosphoribosylaminoimidazolecarboxamide formyltransferase (EC 2.1.2.3). Genes: purH (A6E74_01825, A0A179EWB4)
  IMP + H2O = 5-formamido-1-(5-phospho-D-ribosyl)imidazole-4-carboxamide [RHEA:18445]
  (6R)-10-formyltetrahydrofolate + 5-amino-1-(5-phospho-beta-D-ribosyl)imidazole-4-carboxamide = 5-formamido-1-(5-phospho-D-ribosyl)imidazole-4-carboxamide + (6S)-5,6,7,8-tetrahydrofolate [RHEA:22192]

Sub-pathway: N(1)-(5-phospho-D-ribosyl)glycinamide from 5-phospho-alpha-D-ribose 1-diphosphate
Step 1 of 2: amidophosphoribosyltransferase (EC 2.4.2.14). Genes: purF (A6E74_01810, A0A179EVW9)
  5-phospho-beta-D-ribosylamine + L-glutamate + diphosphate = 5-phospho-alpha-D-ribose 1-diphosphate + L-glutamine + H2O [RHEA:14905]
Step 2 of 2: phosphoribosylamine--glycine ligase (EC 6.3.4.13). Genes: purD (A6E74_01830, A0A179EV89)
  5-phospho-beta-D-ribosylamine + glycine + ATP = N(1)-(5-phospho-beta-D-ribosyl)glycinamide + ADP + phosphate + H(+) [RHEA:17453]

Sub-pathway: N(2)-formyl-N(1)-(5-phospho-D-ribosyl)glycinamide from N(1)-(5-phospho-D-ribosyl)glycinamide (10-formyl THF route)
Step 1 of 1: phosphoribosylglycinamide formyltransferase 1 (EC 2.1.2.2). Genes: purN (A6E74_01820, A0A179EVF4)
  N(1)-(5-phospho-beta-D-ribosyl)glycinamide + (6R)-10-formyltetrahydrofolate = N(2)-formyl-N(1)-(5-phospho-beta-D-ribosyl)glycinamide + (6S)-5,6,7,8-tetrahydrofolate + H(+) [RHEA:15053]

Sub-pathway: 5-amino-1-(5-phospho-D-ribosyl)imidazole from N(2)-formyl-N(1)-(5-phospho-D-ribosyl)glycinamide
Step 1 of 2: phosphoribosylformylglycinamidine synthase (EC 6.3.5.3). Genes: purS (A6E74_01795, A0A179EVA3), purL (A6E74_01805, A0A179EW47)
  N(2)-formyl-N(1)-(5-phospho-beta-D-ribosyl)glycinamide + L-glutamine + ATP + H2O = 2-formamido-N(1)-(5-O-phospho-beta-D-ribosyl)acetamidine + L-glutamate + ADP + phosphate + H(+) [RHEA:17129]
Step 1 of 2: phosphoribosylformylglycinamidine synthase (EC 6.3.5.3); glutaminase (EC 3.5.1.2). Genes: purQ (A6E74_01800, A0A179EV91)
  N(2)-formyl-N(1)-(5-phospho-beta-D-ribosyl)glycinamide + L-glutamine + ATP + H2O = 2-formamido-N(1)-(5-O-phospho-beta-D-ribosyl)acetamidine + L-glutamate + ADP + phosphate + H(+) [RHEA:17129]
  L-glutamine + H2O = L-glutamate + NH4(+) [RHEA:15889]
Step 2 of 2: phosphoribosylformylglycinamidine cyclo-ligase (EC 6.3.3.1). Genes: purM (A6E74_01815, A0A179EV88)
  2-formamido-N(1)-(5-O-phospho-beta-D-ribosyl)acetamidine + ATP = 5-amino-1-(5-phospho-beta-D-ribosyl)imidazole + ADP + phosphate + H(+) [RHEA:23032]

Sub-pathway: 5-amino-1-(5-phospho-D-ribosyl)imidazole-4-carboxylate from 5-amino-1-(5-phospho-D-ribosyl)imidazole (N5-CAIR route)
Step 1 of 2: 5-(carboxyamino)imidazole ribonucleotide synthase (EC 6.3.4.18). Genes: purK (A6E74_01775, A0A179EWA2)
  5-amino-1-(5-phospho-beta-D-ribosyl)imidazole + hydrogencarbonate + ATP = 5-carboxyamino-1-(5-phospho-D-ribosyl)imidazole + ADP + phosphate + 2 H(+) [RHEA:19317]
Step 2 of 2: 5-(carboxyamino)imidazole ribonucleotide mutase (EC 5.4.99.18). Genes: purE (A6E74_01770, A0A179EWB7)
  5-carboxyamino-1-(5-phospho-D-ribosyl)imidazole + H(+) = 5-amino-1-(5-phospho-D-ribosyl)imidazole-4-carboxylate [RHEA:13193]

Sub-pathway: 5-amino-1-(5-phospho-D-ribosyl)imidazole-4-carboxamide from 5-amino-1-(5-phospho-D-ribosyl)imidazole-4-carboxylate
Step 1 of 2: phosphoribosylaminoimidazolesuccinocarboxamide synthase (EC 6.3.2.6). Genes: purC (A6E74_01790, A0A179EV80)
  5-amino-1-(5-phospho-D-ribosyl)imidazole-4-carboxylate + L-aspartate + ATP = (2S)-2-[5-amino-1-(5-phospho-beta-D-ribosyl)imidazole-4-carboxamido]succinate + ADP + phosphate + 2 H(+) [RHEA:22628]
Step 2 of 2: adenylosuccinate lyase (EC 4.3.2.2). Genes: A6E74_01780 (A0A179EV79)
  N(6)-(1,2-dicarboxyethyl)-AMP = fumarate + AMP [RHEA:16853]
  (2S)-2-[5-amino-1-(5-phospho-beta-D-ribosyl)imidazole-4-carboxamido]succinate = 5-amino-1-(5-phospho-beta-D-ribosyl)imidazole-4-carboxamide + fumarate [RHEA:23920]
